One subsystem of EMBL GEMs Balneatrix alpica DSM 16621, a genome-scale metabolic model of Balneatrix alpica DSM 16621: 3 reactions and 3 genes.
The model file names no subsystems; reactions are grouped by the subsystem or pathway that their identifiers have in BiGG, VMH, KEGG or MetaCyc, so a group may be only a fragment of its pathway.

reaction | equation | compartment | EC | gene rule | PMID
Dihydroxy acid dehydratase  2 3 dihydroxy 3 methylpentanoate | (R)-2,3-Dihydroxy-3-methylpentanoate -> H2O + R 2 Oxo 3 methylpentanoate | cytosol | - | WP_027312649.1 | -
Isoleucine dehydrogenase | H2O + L-Isoleucine + NAD+ <-> H+ + NADH + Ammonium + R 2 Oxo 3 methylpentanoate | cytosol | 1.4.1.20, 1.4.1.9 | WP_027312123.1 | -
Histidinol phosphate transaminase | L-Glutamate + 3-(Imidazol-4-yl)-2-oxopropyl phosphate -> 2-Oxoglutarate + H+ + L-Histidinol phosphate | cytosol | 2.6.1.9 | WP_027313142.1 | -

Subsystem: Amino acids and related molecules